Pathway: Ribosome biogenesis in eukaryotes - Deinococcus soli (ex Cha et al. 2016)
KEGG pathway dch03008
Organism: Deinococcus soli (ex Cha et al. 2016) (Prokaryotes > Bacteria > Deinococcota > Deinococcus)
Projected from a reference pathway through KEGG orthologs, so not all of it need apply to this organism.
Only part of this genome's gene assignments is listed here.
Class: Genetic Information Processing > Translation

Ribosomes are the cellular factories responsible for making proteins. In eukaryotes, ribosome biogenesis involves the production and correct assembly of four rRNAs and about 80 ribosomal proteins. It requires hundreds of factors not present in the mature particle. In the absence of these proteins, ribosome biogenesis is stalled and cell growth is terminated even under optimal growth conditions. The primary pre-rRNA transcript is assembled into the 90S pre-ribosome, which contains both 40S and 60S assembly factors. Within this complex, the pre-rRNA is cleaved. pre-60S ribosomes are subjected to several sequential processing steps in the nucleoplasm involving numerous assembly intermediates before it is exported to the cytoplasm and matured into the 60S ribosomal subunit. The pre-40S ribosome is matured to the small ribosomal subunit in the cytoplasm by cleavage.

## Genes
* SY84_11445: double-stranded RNA-binding protein [K03685; EC 3.1.26.3]
* SY84_10380: SudD [K07178; EC 2.7.11.1]
